Organism: Nibricoccus aquaticus HZ-65, genome GCF_002310495.1 (Verrucomicrobiota); 7 of 12 orthologous groups of one pathway present.

- MetL1, Aspartate kinase (COG0527; EC 2.7.2.4): CMV30_RS17740 (WP_096057266.1, 405 aa)
  L-aspartate + ATP = 4-phospho-L-aspartate + ADP
- Asd, Aspartate-semialdehyde dehydrogenase (COG0136; EC 1.2.1.11): CMV30_RS00555 (WP_245844353.1, 347 aa)
  L-aspartate 4-semialdehyde + phosphate + NADP(+) = 4-phospho-L-aspartate + NADPH + H(+)
- DapA, 4-hydroxy-tetrahydrodipicolinate synthase (COG0329; EC 4.3.3.7): CMV30_RS05025 (WP_096054998.1, 308 aa), CMV30_RS05070 (WP_096055005.1, 306 aa), CMV30_RS12035 (WP_096056259.1, 348 aa), CMV30_RS16630 (WP_096057068.1, 295 aa)
  L-aspartate 4-semialdehyde + pyruvate = (2S,4S)-4-hydroxy-2,3,4,5-tetrahydrodipicolinate + H2O + H(+)
- DapB, 4-hydroxy-tetrahydrodipicolinate reductase (COG0289; EC 1.17.1.8): CMV30_RS16625 (WP_096057067.1, 244 aa)
  (1) (S)-2,3,4,5-tetrahydrodipicolinate + NAD(+) + H2O = (2S,4S)-4-hydroxy-2,3,4,5-tetrahydrodipicolinate + NADH + H(+). (2) (S)-2,3,4,5-tetrahydrodipicolinate + NADP(+) + H2O = (2S,4S)-4-hydroxy-2,3,4,5-tetrahydrodipicolinate + NADPH + H(+)
- DapF, Diaminopimelate epimerase (COG0253; EC 5.1.1.7): CMV30_RS02295 (WP_096054521.1, 286 aa)
  (2S,6S)-2,6-diaminopimelate = meso-2,6-diaminopimelate
- LysA, Diaminopimelate decarboxylase (COG0019; EC 4.1.1.20): CMV30_RS06305 (WP_096055228.1, 434 aa)
  meso-2,6-diaminopimelate + H(+) = L-lysine + CO2
- ARO8, 2-aminoadipate aminotransferase (COG1167; EC 2.6.1.39): CMV30_RS02380 (WP_096054535.1, 430 aa), CMV30_RS02770 (WP_096054607.1, 479 aa)
  L-2-aminoadipate + 2-oxoglutarate = 2-oxoadipate + L-glutamate
Not found in this genome: DapD (COG2171), AbgB (COG1473), LysX (COG0189), Lys2b (COG3320), Saccharopine reductase (COG1748)

Pathway or system: Lysine biosynthesis.
